Amino acid biosynthesis

Organism: Selaginella moellendorffii
Source: Plant Reactome R-SMO-5655122; GO: amino acid biosynthetic process (GO:0008652)

Inferred computationally, by protein orthology, from the curated rice pathway; names of forms and residue numbers follow that pathway's proteins.

Parent pathway: Amino acid metabolism
Child pathways:
- Alanine biosynthesis III
- Beta-alanine biosynthesis I
- Beta-alanine biosynthesis II
- Beta-alanine biosynthesis III
- Beta-alanine betaine biosynthesis
- Arginine biosynthesis
- Arginine biosynthesis II (acetyl cycle)
- Arginine degradation
- Asparagine biosynthesis
- Asparagine biosynthesis III
- Aspartate biosynthesis I
- Canavanine biosynthesis
- Citrulline biosynthesis
- Cysteine biosynthesis I
- Glutamate biosynthesis I
- Glutamate biosynthesis IV
- Glutamine biosynthesis I
- Glycine biosynthesis I
- Histidine biosynthesis I
- Homoserine biosynthesis
- Isoleucine biosynthesis from threonine
- Leucine biosynthesis
- Lysine biosynthesis I
- Lysine biosynthesis II
- Lysine biosynthesis VI
- Methionine biosynthesis II
- Ornithine biosynthesis
- Phenylalanine biosynthesis I
- Tryptophan biosynthesis
- Proline biosynthesis I
- Proline biosynthesis V (from arginine)
- Threonine biosynthesis from homoserine
- Valine biosynthesis
- Chorismate biosynthesis
- Glycine betaine biosynthesis III

Members (sub-pathways included) (229): COMT1-1, COMT1-2, EMB2196-1, EMB2196-2, LOC112343868, LOC9628976, LOC9629466, LOC9629543, LOC9629606, LOC9629848, LOC9630237, LOC9630357, LOC9630674, LOC9630707, LOC9630845, LOC9631017, LOC9631282, LOC9631288, LOC9631393, LOC9631401, LOC9631536, LOC9631655, LOC9631941, LOC9631946, LOC9632329, LOC9632515, LOC9632670, LOC9632692, LOC9632932, LOC9633137, LOC9633143, LOC9633157, LOC9633219, LOC9633413, LOC9633574, LOC9633693, LOC9633757, LOC9633933, LOC9634142, LOC9634268, LOC9634617, LOC9634709, LOC9634796, LOC9635012, LOC9635670, LOC9635795, LOC9636392, LOC9636432, LOC9636480, LOC9636518, LOC9637226, LOC9637316, LOC9637341, LOC9638077, LOC9638272, LOC9638405, LOC9638416, LOC9638639, LOC9639302, LOC9639391, LOC9639611, LOC9639626, LOC9640288, LOC9640364, LOC9640777, LOC9640845, LOC9640956, LOC9641814, LOC9641966, LOC9642264, LOC9642306, LOC9642308, LOC9642323, LOC9642696, LOC9642929, LOC9643159, LOC9643160, LOC9643225, LOC9643468, LOC9643763, LOC9643779, LOC9643825, LOC9643925, LOC9644027, LOC9644206, LOC9644502, LOC9644604, LOC9644934, LOC9645034, LOC9645075, LOC9645131, LOC9645158, LOC9645361, LOC9645520, LOC9645932, LOC9646044, LOC9646225, LOC9646308, LOC9646325, LOC9646333, LOC9646353, LOC9646474, LOC9646755, LOC9646840, LOC9647278, LOC9647364, LOC9647423, LOC9647443, LOC9647594, LOC9647816, LOC9647972, LOC9648084, LOC9648088, LOC9648274, LOC9648888, LOC9649099, LOC9649700, LOC9649851, LOC9650102, LOC9650114, LOC9650205, LOC9650221, LOC9650297, LOC9650344, LOC9650382, LOC9650470, LOC9650572, LOC9650642, LOC9650766, LOC9651065, LOC9651646, LOC9651663, LOC9651810, LOC9652234, LOC9652404, LOC9652519, LOC9652561, LOC9652805, LOC9652818, LOC9652971, LOC9653103, LOC9653115, LOC9653307, LOC9653384, LOC9653780, LOC9653782, LOC9653813, LOC9654004, LOC9654096, LOC9654162, LOC9654246, LOC9654267, LOC9654294, LOC9654682, LOC9655206, LOC9655342, LOC9655358, LOC9655541, LOC9655644, LOC9655692, LOC9655734, LOC9656310, LOC9656320, LOC9656342, LOC9656843, LOC9657351, LOC9657390, LOC9657471, LOC9657521, LOC9657854, LOC9657890, LOC9657991, LOC9658015, LOC9658016, LOC9658051, LOC9658053, LOC9658158, LOC9658362, LOC9658418, LOC9658503, LOC9658525, LOC9658758, LOC9658854, LOC9659081, LOC9659125, LOC9659140, LOC9659141, LOC9659154, LOC9659327, LOC9659354, LOC9659391, LOC9659468, LOC9659561, LOC9659629, LOC9659815, LOC9659846, LOC9659847, LOC9660248, LOC9660416, LOC9660471, LOC9660689, LOC9660903, LOC9660915, LOC9661298, LOC9661354, LOC9661853, LOC9661951, LOC9662265, LOC9662552, LOC9662584, LOC9662954, LOC9662980, LOC9663006, LOC9663231, SELMODRAFT_110159, SELMODRAFT_123026, SELMODRAFT_155592, SELMODRAFT_167719, SELMODRAFT_235633, SELMODRAFT_405683, SELMODRAFT_408729, SELMODRAFT_417335, SELMODRAFT_420025, SELMODRAFT_421784, SELMODRAFT_439142, SELMODRAFT_77370, SELMODRAFT_79178, SELMODRAFT_83206, SELMODRAFT_97357